A KEGG organism pathway
Organism: Leucobacter rhizosphaerae (Prokaryotes > Bacteria > Actinomycetota > Leucobacter)
Projected from a reference pathway through KEGG orthologs, so not all of it need apply to this organism.

[Genes]
  MUN76_09960: peptidylprolyl isomerase [K03767; EC 5.2.1.8]

The pathway described above: Viral life cycle - HIV-1 - Leucobacter rhizosphaerae
KEGG pathway lrp03250
Class: Genetic Information Processing > Information processing in viruses
